Organism: Gordonia amarae NBRC 15530. Proteins placed by automatic annotation (unreviewed entries).

Sub-pathway: N(2)-acetyl-L-ornithine from L-glutamate
Step 1 of 4: amino-acid N-acetyltransferase (EC 2.3.1.1); glutamate N-acetyltransferase (EC 2.3.1.35). Genes: argJ (GOAMR_44_00100, G7GQC5)
  L-glutamate + acetyl-CoA = N-acetyl-L-glutamate + CoA + H(+) [RHEA:24292]
  N(2)-acetyl-L-ornithine + L-glutamate = N-acetyl-L-glutamate + L-ornithine [RHEA:15349]
Step 2 of 4: acetylglutamate kinase (EC 2.7.2.8). Genes: argB (GOAMR_44_00090, G7GQC4)
  N-acetyl-L-glutamate + ATP = N-acetyl-L-glutamyl 5-phosphate + ADP [RHEA:14629]
Step 3 of 4: N-acetyl-gamma-glutamyl-phosphate reductase (EC 1.2.1.38). Genes: argC (GOAMR_44_00110, G7GQC6)
  N-acetyl-L-glutamate 5-semialdehyde + phosphate + NADP(+) = N-acetyl-L-glutamyl 5-phosphate + NADPH + H(+) [RHEA:21588]
Step 4 of 4: acetylornithine transaminase (EC 2.6.1.11). Genes: argD (GOAMR_44_00080, G7GQC3)
  N(2)-acetyl-L-ornithine + 2-oxoglutarate = N-acetyl-L-glutamate 5-semialdehyde + L-glutamate [RHEA:18049]

Sub-pathway: carbamoyl phosphate from bicarbonate
Step 1 of 1: carbamoyl-phosphate synthase (glutamine-hydrolyzing) (EC 6.3.5.5). Genes: carA (GOAMR_03_00840, G7GIZ9)
  hydrogencarbonate + L-glutamine + 2 ATP + H2O = carbamoyl phosphate + L-glutamate + 2 ADP + phosphate + 2 H(+) [RHEA:18633]
  L-glutamine + H2O = L-glutamate + NH4(+) [RHEA:15889]
Step 1 of 1: carbamoyl-phosphate synthase (glutamine-hydrolyzing) (EC 6.3.5.5); carbamoyl-phosphate synthase (ammonia) (EC 6.3.4.16). Genes: carB (GOAMR_03_00830, G7GIZ8)
  hydrogencarbonate + L-glutamine + 2 ATP + H2O = carbamoyl phosphate + L-glutamate + 2 ADP + phosphate + 2 H(+) [RHEA:18633]
  hydrogencarbonate + NH4(+) + 2 ATP = carbamoyl phosphate + 2 ADP + phosphate + 2 H(+) [RHEA:18029]

Sub-pathway: L-arginine from L-ornithine and carbamoyl phosphate
Step 2 of 3: argininosuccinate synthase (EC 6.3.4.5). Genes: argG (GOAMR_44_00050, G7GQC0)
  L-citrulline + L-aspartate + ATP = 2-(N(omega)-L-arginino)succinate + AMP + diphosphate + H(+) [RHEA:10932]
Step 3 of 3: argininosuccinate lyase (EC 4.3.2.1). Genes: argH (GOAMR_44_00040, G7GQB9)
  2-(N(omega)-L-arginino)succinate = fumarate + L-arginine [RHEA:24020]

Not placed at a step:
Other members. Genes: argR (GOAMR_44_00060, G7GQC1)

Pathway: L-arginine biosynthesis (amino-acid biosynthesis) in Gordonia amarae NBRC 15530.
